Guanine degradation in Scophthalmus maximus

Class: Purine metabolism. Proteins placed by automatic annotation (unreviewed entries).

Sub-pathway: xanthine from guanine
Step 1 of 1: guanine deaminase (EC 3.5.4.3). Genes: SMAX5B_010982 (A0A2U9BTJ2)
  guanine + H2O + H(+) = xanthine + NH4(+) [RHEA:14665]
